# Protein homeostasis > protein quality control > ribosome-associated chaperone activities

Organism: Cucumis sativus L.
Source: MapMan bin assignment (PLAZA 5.0)

Protein homeostasis > protein quality control > ribosome-associated chaperone activities > NAC chaperone heterodimer (2):
- CsaV3_1G005140
- CsaV3_4G029200

Protein homeostasis > protein quality control > ribosome-associated chaperone activities > co-chaperone (Jjj1) (1):
- CsaV3_1G002890

Protein homeostasis > protein quality control > ribosome-associated chaperone activities > co-chaperone (ZRF) (1):
CsaV3_3G019250

Identifier: 19.1.2
Parent bin: Protein homeostasis > protein quality control
Child terms with annotated genes: Protein homeostasis > protein quality control > ribosome-associated chaperone activities > NAC chaperone heterodimer (2); Protein homeostasis > protein quality control > ribosome-associated chaperone activities > co-chaperone (Jjj1) (1); Protein homeostasis > protein quality control > ribosome-associated chaperone activities > co-chaperone (ZRF) (1)
